A KEGG organism pathway
Organism: Actinomyces massiliensis (Prokaryotes > Bacteria > Actinomycetota > Actinomyces)
Projected from a reference pathway through KEGG orthologs, so not all of it need apply to this organism.

[Genes]
QU670_04570: ATP-dependent DNA helicase [K03657; EC 5.6.2.4]
QU670_10005: ATP-dependent DNA helicase UvrD2 [K03657; EC 5.6.2.4]
QU670_10340: UvrD-helicase domain-containing protein [K03657; EC 5.6.2.4]
xseA (QU670_12155): exodeoxyribonuclease VII large subunit [K03601; EC 3.1.11.6]
QU670_12160: exodeoxyribonuclease VII small subunit [K03602; EC 3.1.11.6]
QU670_00280: single-stranded DNA-binding protein [K03111]
QU670_06165: single-stranded DNA-binding protein [K03111]
QU670_07700: single-stranded DNA-binding protein [K03111]
dnaE (QU670_05710): DNA polymerase III subunit alpha [K02337; EC 2.7.7.7]
dnaE (QU670_07705): DNA polymerase III subunit alpha [K02337; EC 2.7.7.7]
dnaN (QU670_00010): DNA polymerase III subunit beta [K02338; EC 2.7.7.7]
QU670_13655: DNA polymerase III subunit gamma and tau [K02343; EC 2.7.7.7]
holA (QU670_09535): DNA polymerase III subunit delta [K02340; EC 2.7.7.7]
QU670_13080: DNA polymerase III subunit delta' [K02341; EC 2.7.7.7]
QU670_01750: 3'-5' exonuclease [K02342; EC 2.7.7.7]
QU670_03880: exonuclease domain-containing protein [K02342; EC 2.7.7.7]
QU670_07190: DEDD exonuclease domain-containing protein [K02342; EC 2.7.7.7]
ligA (QU670_09805): NAD-dependent DNA ligase LigA [K01972; EC 6.5.1.2]
QU670_07725: DNA adenine methylase [K06223; EC 2.1.1.72]

This pathway is Mismatch repair - Actinomyces massiliensis.
KEGG pathway amas03430
Class: Genetic Information Processing > Replication and repair
